Pathway: Nitrogen metabolism - Microbacterium terricola
KEGG pathway mtec00910
Organism: Microbacterium terricola (Prokaryotes > Bacteria > Actinomycetota > Microbacterium)
The steps and any description are KEGG's general ones. This genome's genes are matched to them by orthology.
Only part of this genome's gene assignments is listed here.
Class: Metabolism > Energy metabolism

The biological process of the nitrogen cycle is a complex interplay among different microorganisms catalyzing different reactions, where nitrogen is found in various oxidation states ranging from +5 in nitrate to -3 in ammonia. The core nitrogen cycle involves four reduction pathways and two oxidation pathways. Nitrogen fixation is the process of reducing atmospheric molecular nitrogen to ammonia, a biologically useful reduced form incorporated into amino acids and other vital compounds. The ability of fixing atmospheric nitrogen by the nitrogenase enzyme complex is present in restricted prokaryotes (diazotrophs). The other reduction pathways are assimilatory nitrate reduction and dissimilatory nitrate reduction both for conversion to ammonia, and denitrification. Denitrification is a respiration in which nitrate or nitrite is reduced as a terminal electron acceptor under low oxygen or anoxic conditions, producing gaseous nitrogen compounds (N2, NO and N2O) to the atmosphere. The two oxidation pathways are nitrification and anaerobic ammonium oxidation (anammox). Nitrification is the oxidation of ammonia (NH3) with oxygen into nitrite followed by the oxidation of nitrite into nitrate. The first step is performed by ammonia-oxidizing microorganisms (e.g., Nitrosomonas and Nitrosococcus) and the second step by nitrite-oxidizing microorganisms (e.g., Nitrobacter). Anammox is a biochemical process of oxidizing ammonium (NH4+) into dinitrogen gas (N2) using nitrite as an electron acceptor. It occurs in the anammoxosome, a membrane bound compartment inside the cytoplasm, of anammox bacteria (e.g., Planctomycetes).

## Reactions
- Nitrite => Ammonia. Ammonia + 3 NAD+ + 2 H2O <=> Nitrite + 3 NADH + 3 H+ (R00787, EC 1.7.1.15). Catalysed by nitrite reductase (NADH) large subunit: nirB (OAU46_07040); nitrite reductase (NADH) small subunit: nirD (OAU46_07035).
- Ammonia => L-Glutamine. ATP + L-Glutamate + Ammonia <=> ADP + Orthophosphate + L-Glutamine (R00253, EC 6.3.1.2). Catalysed by glutamine synthetase: glnA (OAU46_07910), glnA (OAU46_07925), OAU46_13460.
- L-Glutamate <=> Ammonia. L-Glutamate + NADP+ + H2O <=> 2-Oxoglutarate + Ammonia + NADPH + H+ (R00248, EC 1.4.1.13, 1.4.1.4). Catalysed by glutamate dehydrogenase (NADP+): gdhA (OAU46_05700); glutamate synthase (NADPH) large chain: gltB (OAU46_08520); glutamate synthase (NADPH) small chain: OAU46_08525.
- L-Glutamine => L-Glutamate. 2 L-Glutamate + NADP+ <=> L-Glutamine + 2-Oxoglutarate + NADPH + H+ (R00114, EC 1.4.1.13). Catalysed by glutamate synthase (NADPH) large chain: gltB; glutamate synthase (NADPH) small chain: OAU46_08525.
- CO2 => HCO3-. HCO3- + H+ <=> CO2 + H2O (R10092, EC 4.2.1.1). Catalysed by carbonic anhydrase: OAU46_05875.

## Other genes on the map
- OAU46_07010: MFS transporter [K02575]
